L-serine biosynthesis in Psittacicella melopsittaci

Class: Amino-acid biosynthesis. Proteins placed by automatic annotation (unreviewed entries).

Sub-pathway: L-serine from 3-phospho-D-glycerate
Step 1 of 3: phosphoglycerate dehydrogenase (EC 1.1.1.95); 2-oxoglutarate reductase (EC 1.1.1.399). Genes: CJP74_03755 (A0A3A1Y623)
  (2R)-3-phosphoglycerate + NAD(+) = 3-phosphooxypyruvate + NADH + H(+) [RHEA:12641]
  (R)-2-hydroxyglutarate + NAD(+) = 2-oxoglutarate + NADH + H(+) [RHEA:49612]
Step 2 of 3: phosphoserine transaminase (EC 2.6.1.52). Genes: serC (CJP74_03060, A0A3A1Y734)
  O-phospho-L-serine + 2-oxoglutarate = 3-phosphooxypyruvate + L-glutamate [RHEA:14329]
  4-(phosphooxy)-L-threonine + 2-oxoglutarate = (R)-3-hydroxy-2-oxo-4-phosphooxybutanoate + L-glutamate [RHEA:16573]
Step 3 of 3: phosphoserine phosphatase (EC 3.1.3.3). Genes: serB (CJP74_01240, A0A3A1Y7Z0)
  O-phospho-D-serine + H2O = D-serine + phosphate [RHEA:24873]
  O-phospho-L-serine + H2O = L-serine + phosphate [RHEA:21208]
